Organism: Chenopodium quinoa
Source: MapMan bin assignment (MapMan store resource 546)

Genes assigned to this bin (2):
- aur62017286-ra
- aur62010644-ra

MapMan bin: Protein modification > lipidation > glycophosphatidylinositol (GPI) anchor addition > GPI transamidase complex > component PIG-U
Identifier: 18.3.4.2.4
Parent bin: Protein modification > lipidation > glycophosphatidylinositol (GPI) anchor addition > GPI transamidase complex
